Organism: Alkalibacterium olivapovliticus. Proteins placed by automatic annotation (unreviewed entries).

Member: dTDP-4-dehydrorhamnose 3,5-epimerase (EC 5.1.3.13). Genes: CLV38_1473 (A0A2T0VT52)
  dTDP-4-dehydro-6-deoxy-alpha-D-glucose = dTDP-4-dehydro-beta-L-rhamnose [RHEA:16969]
Other members. Genes: CLV38_1471 (A0A2T0VTC0)

Pathway: dTDP-L-rhamnose biosynthesis (carbohydrate biosynthesis) in Alkalibacterium olivapovliticus.
